Selenocysteinyl-tRNA(Sec) biosynthesis in Streptococcus pluranimalium

Class: Aminoacyl-tRNA biosynthesis. Proteins placed by automatic annotation (unreviewed entries).

Sub-pathway: L-seryl-tRNA(Sec) from L-serine and tRNA(Sec)
Step 1 of 1: serine--tRNA ligase (EC 6.1.1.11). Genes: serS (C0J00_02080, A0A2L0D2E4)
  tRNA(Ser) + L-serine + ATP = L-seryl-tRNA(Ser) + AMP + diphosphate + H(+) [RHEA:12292]
  tRNA(Sec) + L-serine + ATP = L-seryl-tRNA(Sec) + AMP + diphosphate + H(+) [RHEA:42580]
